Organism: Solanum lycopersicum
Source: MapMan bin assignment (MapMan store resource 539)

Vicilin (1):
- Solyc02g085590

Subgroup 2 (8):
LOC101246214 LOC101256891 LOC101257482 LOC101260540 LOC101267490 LOC104644341 Solyc06g075270 Solyc06g075300

Subgroup 3 (4):
- LOC101262348 (vicilin Cor a 11.0101-like)
- Solyc09g082330
- Solyc09g082360
- vicilin (vicilin)

MapMan bin: Protein homeostasis > protein storage > seed storage protein activities > 7S globulin family
Identifier: 19.5.1.4
Parent bin: Protein homeostasis > protein storage > seed storage protein activities
Child terms with annotated genes: Protein homeostasis > protein storage > seed storage protein activities > 7S globulin family > vicilin seed storage protein (1); Protein homeostasis > protein storage > seed storage protein activities > 7S globulin family > globulin seed storage protein (8); Protein homeostasis > protein storage > seed storage protein activities > 7S globulin family > globulin seed storage protein (PAP85) (4)
